# GT2 targets

Organism: Arabidopsis thaliana
Source: PlantRegMap
Method: promoter motif matches that lie in conserved elements or pass the FunTFBS conservation filter

Targets with a functional binding site (FunTFBS) (15):
AT5G13410, AT5G53220, AT1G71760, AT5G14230, AT2G15555, AT2G47830, CSLC12, AT1G19835, URH2, HGPT, RBL14, AT1G76994, AT1G20360, AT4G35070, AT5G26190

Targets with a motif in a conserved element (48):
NAP, AT2G04570, AT2G07715, PTAC9, CCR1, AT2G07757, CYP710A3, AT5G11600, OPT1, AT4G31430, AT5G44760, AT5G18700, AT2G07669, AT3G62820, AT3G59080, AT5G02090, OZF1, WOX2, AT1G68810, AT4G38060, GH9B1, PGL1, AT1G75800, psbA, AT4G26480,
AT5G53750, AT3G05620, GRF4, EMB1241, AT1G04680, AT1G48360, SRF3, RLK902, BAM3, RL1, HVA22K, ABI5, ZIM, ESP, AT3G05625, ATMG00230, TSK, AT5G44520, AT4G32630, GATA29, AT4G31420, ASG5, AT5G18710

Transcription factor gene: AT1G76890
Family: Trihelix
Product: Duplicated homeodomain-like superfamily protein
